Organism: Cucumis sativus
Source: MapMan bin assignment (MapMan store resource 536)

Genes assigned to this bin (1):
- csav3_7g029820

MapMan bin: Protein modification > cysteine disulfide formation > endoplasmic reticulum > protein disulfide isomerase (PDI-S)
Identifier: 18.12.1.6
Parent bin: Protein modification > cysteine disulfide formation > endoplasmic reticulum
